C5-Branched dibasic acid metabolism - Caenibius tardaugens
KEGG pathway ntd00660
Organism: Caenibius tardaugens (Prokaryotes > Bacteria > Alphaproteobacteria > Caenibius)
The steps and any description are KEGG's general ones. This genome's genes are matched to them by orthology.
Class: Metabolism > Carbohydrate metabolism

Reactions
- (R)-2-Methylmalate <=> 2-Methylmaleate. (R)-2-Methylmalate <=> 2-Methylmaleate + H2O (R03896, EC 4.2.1.35). Catalysed by 3-isopropylmalate/(R)-2-methylmalate dehydratase small subunit: leuD (EGO55_14025).
- 2-Methylmaleate <=> D-erythro-3-Methylmalate. 2-Methylmaleate + H2O <=> D-erythro-3-Methylmalate (R03898, EC 4.2.1.35). Catalysed by 3-isopropylmalate/(R)-2-methylmalate dehydratase small subunit: leuD.
- D-erythro-3-Methylmalate <=> 2-Oxobutanoate. 2-Oxobutanoate + CO2 + NADH + H+ <=> D-erythro-3-Methylmalate + NAD+ (R00994, EC 1.1.1.85). Catalysed by 3-isopropylmalate dehydrogenase: leuB (EGO55_01210).
- Pyruvate => (S)-2-Acetolactate. (S)-2-Acetolactate + CO2 <=> 2 Pyruvate (R00226, EC 2.2.1.6). Catalysed by acetolactate synthase I/II/III large subunit: EGO55_03075, EGO55_03450, EGO55_05365, ilvB (EGO55_17825); acetolactate synthase I/III small subunit: ilvN (EGO55_17820).
- Itaconate <=> Itaconyl-CoA. ATP + Itaconate + CoA <=> ADP + Orthophosphate + Itaconyl-CoA (R02404, EC 6.2.1.5). Catalysed by succinyl-CoA synthetase alpha subunit: sucD (EGO55_00975); succinyl-CoA synthetase beta subunit: EGO55_08240.
